5-methoxycarbonylmethyl-2-thiouridine-tRNA biosynthesis in Vespula vulgaris

Class: tRNA modification. Proteins placed by automatic annotation (unreviewed entries).

Member: tRNA carboxymethyluridine synthase (EC 2.3.1.311). Genes: HZH66_011117 (A0A834JER0)
  uridine(34) in tRNA + acetyl-CoA + S-adenosyl-L-methionine + H2O = 5-(carboxymethyl)uridine(34) in tRNA + 5'-deoxyadenosine + L-methionine + CoA + 2 H(+) [RHEA:61020]
Other members. Genes: HZH66_011877 (A0A834JDK3), HZH66_011435 (A0A834JE75), HZH66_006339 (A0A834K304), HZH66_005916 (A0A834K5X8), HZH66_002242 (A0A834NG26), HZH66_002795 (A0A834NI32)
